CTP biosynthesis via de novo pathway in Clostridium bovifaecis

Class: Pyrimidine metabolism. Proteins placed by automatic annotation (unreviewed entries).

Sub-pathway: UDP from UMP (UMPK route)
Step 1 of 1: UMP kinase (EC 2.7.4.22). Genes: pyrH (GOM49_09045, A0A6I6F4A5)
  UMP + ATP = UDP + ADP [RHEA:24400]

Sub-pathway: CTP from UDP
Step 2 of 2: CTP synthase (glutamine hydrolyzing) (EC 6.3.4.2). Genes: pyrG (GOM49_02290, A0A6I6EYQ3)
  UTP + L-glutamine + ATP + H2O = CTP + L-glutamate + ADP + phosphate + 2 H(+) [RHEA:26426]
  L-glutamine + H2O = L-glutamate + NH4(+) [RHEA:15889]
  UTP + NH4(+) + ATP = CTP + ADP + phosphate + 2 H(+) [RHEA:16597]
